Thiamine diphosphate biosynthesis in Phytophthora palmivora

Class: Cofactor biosynthesis. Proteins placed by automatic annotation (unreviewed entries).

Sub-pathway: thiamine diphosphate from thiamine
Step 1 of 1: thiamine diphosphokinase (EC 2.7.6.2). Genes: PHPALM_4704 (A0A2P4YJ77)
  thiamine + ATP = thiamine diphosphate + AMP + H(+) [RHEA:11576]
